Putrescine degradation in Ficedula albicollis

Class: Amine and polyamine degradation. Proteins placed by automatic annotation (unreviewed entries).

Sub-pathway: N-acetylputrescine from putrescine
Step 1 of 1: diamine N-acetyltransferase (EC 2.3.1.57). Genes: SAT1 (A0A803VS73)
  an alkane-alpha,omega-diamine + acetyl-CoA = an N-acetylalkane-alpha,omega-diamine + CoA + H(+) [RHEA:11116]
  spermine + acetyl-CoA = N(1)-acetylspermine + CoA + H(+) [RHEA:33099]
  spermidine + acetyl-CoA = N(1)-acetylspermidine + CoA + H(+) [RHEA:28150]
